Xyloglucan biosynthesis in Arabidopsis lyrata

Organism: Arabidopsis lyrata. PlantSEED functional roles with their genes and reactions; genes were assigned by protein similarity to curated Arabidopsis enzymes.

Galactoside 2-alpha-L-fucosyltransferase (EC 2.4.1.69)
  genes: 484227
  GUANOSINE_DIPHOSPHATE_FUCOSE + Xyloglucans-Galactose-23 <=> GDP + H+ + XLFG-Xyloglucans

Class: Cell wall

MetaCyc pathways covered: xyloglucan biosynthesis